Fatty acid biosynthesis in Mesembrinibis cayennensis

Class: Lipid metabolism. Proteins placed by automatic annotation (unreviewed entries).

Member: 3-hydroxyacyl-[acyl-carrier-protein] dehydratase (EC 4.2.1.59); 3-oxoacyl-[acyl-carrier-protein] reductase (EC 1.1.1.100); beta-ketoacyl-[acyl-carrier-protein] synthase I (EC 2.3.1.41); [acyl-carrier-protein] S-malonyltransferase (EC 2.3.1.39); enoyl-[acyl-carrier-protein] reductase (NADPH, Re-specific) (EC 1.3.1.39); enoyl-[acyl-carrier-protein] reductase (EC 1.3.1.104); [acyl-carrier-protein] S-acetyltransferase (EC 2.3.1.38); oleoyl-[acyl-carrier-protein] hydrolase (EC 3.1.2.14). Genes: Fasn (MESCAY_R14774, A0A7L0PGL0)
  a (3R)-hydroxyacyl-[ACP] = a (2E)-enoyl-[ACP] + H2O [RHEA:13097]
  (3R)-hydroxydecanoyl-[ACP] = (2E)-decenoyl-[ACP] + H2O [RHEA:41860]
  a (3R)-hydroxyacyl-[ACP] + NADP(+) = a 3-oxoacyl-[ACP] + NADPH + H(+) [RHEA:17397]
  a fatty acyl-[ACP] + malonyl-[ACP] + H(+) = a 3-oxoacyl-[ACP] + holo-[ACP] + CO2 [RHEA:22836]
  holo-[ACP] + malonyl-CoA = malonyl-[ACP] + CoA [RHEA:41792]
  dodecanoyl-[ACP] + malonyl-[ACP] + H(+) = 3-oxotetradecanoyl-[ACP] + holo-[ACP] + CO2 [RHEA:41884]
  octanoyl-[ACP] + malonyl-[ACP] + H(+) = 3-oxodecanoyl-[ACP] + holo-[ACP] + CO2 [RHEA:41852]
  hexanoyl-[ACP] + malonyl-[ACP] + H(+) = 3-oxooctanoyl-[ACP] + holo-[ACP] + CO2 [RHEA:41836]
  decanoyl-[ACP] + malonyl-[ACP] + H(+) = 3-oxododecanoyl-[ACP] + holo-[ACP] + CO2 [RHEA:41868]
  tetradecanoyl-[ACP] + malonyl-[ACP] + H(+) = 3-oxohexadecanoyl-[ACP] + holo-[ACP] + CO2 [RHEA:41900]
  butanoyl-[ACP] + malonyl-[ACP] + H(+) = 3-oxohexanoyl-[ACP] + holo-[ACP] + CO2 [RHEA:41820]
  a 2,3-saturated acyl-[ACP] + NADP(+) = a (2E)-enoyl-[ACP] + NADPH + H(+) [RHEA:22564]
  (3R)-hydroxyhexadecanoyl-[ACP] = (2E)-hexadecenoyl-[ACP] + H2O [RHEA:41908]
  (2E)-butenoyl-[ACP] + NADPH + H(+) = butanoyl-[ACP] + NADP(+) [RHEA:41812]
  (3R)-hydroxydodecanoyl-[ACP] = (2E)-dodecenoyl-[ACP] + H2O [RHEA:41876]
  (3R)-hydroxytetradecanoyl-[ACP] = (2E)-tetradecenoyl-[ACP] + H2O [RHEA:41892]
  3-oxohexadecanoyl-[ACP] + NADPH + H(+) = (3R)-hydroxyhexadecanoyl-[ACP] + NADP(+) [RHEA:41904]
  (3R)-hydroxyoctanoyl-[ACP] = (2E)-octenoyl-[ACP] + H2O [RHEA:41844]
  3-oxobutanoyl-[ACP] + NADPH + H(+) = (3R)-hydroxybutanoyl-[ACP] + NADP(+) [RHEA:41804]
  3-oxooctanoyl-[ACP] + NADPH + H(+) = (3R)-hydroxyoctanoyl-[ACP] + NADP(+) [RHEA:41840]
  3-oxohexanoyl-[ACP] + NADPH + H(+) = (3R)-hydroxyhexanoyl-[ACP] + NADP(+) [RHEA:41824]
  hexadecanoyl-[ACP] + malonyl-[ACP] + H(+) = 3-oxooctadecanoyl-[ACP] + holo-[ACP] + CO2 [RHEA:41916]
  (3R)-hydroxybutanoyl-[ACP] = (2E)-butenoyl-[ACP] + H2O [RHEA:41808]
  (3R)-hydroxyhexanoyl-[ACP] = (2E)-hexenoyl-[ACP] + H2O [RHEA:41828]
  3-oxodecanoyl-[ACP] + NADPH + H(+) = (3R)-hydroxydecanoyl-[ACP] + NADP(+) [RHEA:41856]
  acetyl-[ACP] + malonyl-[ACP] + H(+) = 3-oxobutanoyl-[ACP] + holo-[ACP] + CO2 [RHEA:41800]
  3-oxotetradecanoyl-[ACP] + NADPH + H(+) = (3R)-hydroxytetradecanoyl-[ACP] + NADP(+) [RHEA:41888]
  holo-[ACP] + acetyl-CoA = acetyl-[ACP] + CoA [RHEA:41788]
  (2E)-tetradecenoyl-[ACP] + NADPH + H(+) = tetradecanoyl-[ACP] + NADP(+) [RHEA:41896]
  3-oxododecanoyl-[ACP] + NADPH + H(+) = (3R)-hydroxydodecanoyl-[ACP] + NADP(+) [RHEA:41872]
  (2E)-decenoyl-[ACP] + NADPH + H(+) = decanoyl-[ACP] + NADP(+) [RHEA:41864]
  (2E)-dodecenoyl-[ACP] + NADPH + H(+) = dodecanoyl-[ACP] + NADP(+) [RHEA:41880]
  (2E)-octadecenoyl-[ACP] + NADPH + H(+) = octadecanoyl-[ACP] + NADP(+) [RHEA:41928]
  (2E)-octenoyl-[ACP] + NADPH + H(+) = octanoyl-[ACP] + NADP(+) [RHEA:41848]
  (3R)-hydroxyoctadecanoyl-[ACP] = (2E)-octadecenoyl-[ACP] + H2O [RHEA:41924]
  (2E)-hexenoyl-[ACP] + NADPH + H(+) = hexanoyl-[ACP] + NADP(+) [RHEA:41832]
  (2E)-hexadecenoyl-[ACP] + NADPH + H(+) = hexadecanoyl-[ACP] + NADP(+) [RHEA:41912]
  hexadecanoyl-[ACP] + H2O = hexadecanoate + holo-[ACP] + H(+) [RHEA:41932]
  3-oxooctadecanoyl-[ACP] + NADPH + H(+) = (3R)-hydroxyoctadecanoyl-[ACP] + NADP(+) [RHEA:41920]
  tetradecanoyl-[ACP] + H2O = tetradecanoate + holo-[ACP] + H(+) [RHEA:30123]
Member: [acyl-carrier-protein] S-malonyltransferase (EC 2.3.1.39). Genes: Rads1 (MESCAY_R00395, A0A7L0P6F8), Mcat (MESCAY_R00522, A0A7L0PAE6)
  holo-[ACP] + malonyl-CoA = malonyl-[ACP] + CoA [RHEA:41792]
Member: very-long-chain (3R)-3-hydroxyacyl-CoA dehydratase (EC 4.2.1.134). Genes: Hacd1 (MESCAY_R12742, A0A7L0P5K0), Hacd4 (MESCAY_R01224, A0A7L0PFT7), Hacd2 (MESCAY_R06321, A0A7L0PSU7)
  a very-long-chain (3R)-3-hydroxyacyl-CoA = a very-long-chain (2E)-enoyl-CoA + H2O [RHEA:45812]
  (3R)-hydroxyhexadecanoyl-CoA = (2E)-hexadecenoyl-CoA + H2O [RHEA:39159]
